A KEGG organism pathway
Organism: Populus alba (white poplar) (Eukaryotes > Plants > Eudicots > Willow family)
Projected from a reference pathway through KEGG orthologs, so not all of it need apply to this organism.

## Genes
118027859: ribosome biogenesis protein BMS1 [K14569]
118027985: large subunit 5.8S ribosomal RNA [K01986]
118027987: small subunit 18S ribosomal RNA [K01979]
118027988: small subunit 18S ribosomal RNA [K01979]
118027989: large subunit 28S/25S ribosomal RNA [K01982]
118027990: large subunit 28S/25S ribosomal RNA [K01982]
118027991: large subunit 28S/25S ribosomal RNA [K01982]
118027992: large subunit 28S/25S ribosomal RNA [K01982]
118027993: large subunit 5.8S ribosomal RNA [K01986]
118027994: large subunit 5.8S ribosomal RNA [K01986]
118027995: large subunit 5.8S ribosomal RNA [K01986]
118027996: small subunit 18S ribosomal RNA [K01979]
118028137: ribosome biogenesis ATPase [K14571]
118028394: small nucleolar RNA SNORD3 [K14483]
118028396: small nucleolar RNA SNORD3 [K14483]
118028398: small nucleolar RNA SNORD3 [K14483]
118028495: RNA-binding protein NOB1 [K11883]
118028520: ribosome maturation protein SDO1 [K14574]
118029082: U3 small nucleolar RNA-associated protein 21 [K14554]
118029179: large subunit 5.8S ribosomal RNA [K01986]
118029209: RNA exonuclease [K14570; EC 3.1.-.-]
118029210: ribosome maturation protein SDO1 [K14574]
118029758: ribosomal RNA-processing protein 7 [K14545]
118030245: 60S ribosomal export protein NMD3 [K07562]
118030515: casein kinase II subunit alpha-2-like [K03097; EC 2.7.11.1]
118030972: large subunit 5S ribosomal RNA [K01981]
118031200: small nucleolar RNA SNORD3 [K14483]
118031201: small nucleolar RNA SNORD3 [K14483]
118031202: small nucleolar RNA SNORD3 [K14483]
118031781: large subunit 5.8S ribosomal RNA [K01986]
118031782: large subunit 28S/25S ribosomal RNA [K01982]
118031936: H/ACA ribonucleoprotein complex subunit 4 [K11131; EC 5.4.99.-]
118032697: large subunit 5.8S ribosomal RNA [K01986]
118032698: large subunit 28S/25S ribosomal RNA [K01982]
118033017: nucleolar GTP-binding protein [K06943]
118033308: ribosomal RNA small subunit methyltransferase nep-1-like [K14568; EC 2.1.1.260]
118033564: large subunit 5.8S ribosomal RNA [K01986]
118033565: large subunit 5.8S ribosomal RNA [K01986]
118033566: large subunit 28S/25S ribosomal RNA [K01982]
118033567: large subunit 28S/25S ribosomal RNA [K01982]
118033569: large subunit 5.8S ribosomal RNA [K01986]
118033994: large subunit 5.8S ribosomal RNA [K01986]
118034001: large subunit 28S/25S ribosomal RNA [K01982]
118034006: large subunit 5.8S ribosomal RNA [K01986]
118034011: small subunit 18S ribosomal RNA [K01979]
118034017: small subunit 18S ribosomal RNA [K01979]
118034021: large subunit 28S/25S ribosomal RNA [K01982]
118034454: protein EXPORTIN 1A isoform X1 [K14290]
118034793: RNA 3'-terminal phosphate cyclase-like protein [K11108]
118034816: periodic tryptophan protein 2 [K14558]
118035127: nucleolar GTP-binding protein [K06943]
118035795: U3 small nucleolar RNA-associated protein 4 [K14548]
118036157: large subunit 5S ribosomal RNA [K01981]
118036158: large subunit 5S ribosomal RNA [K01981]
118036159: large subunit 5S ribosomal RNA [K01981]
118036160: large subunit 5S ribosomal RNA [K01981]
118036161: large subunit 5S ribosomal RNA [K01981]
118036162: large subunit 5S ribosomal RNA [K01981]
118036163: large subunit 5S ribosomal RNA [K01981]
118036165: large subunit 5S ribosomal RNA [K01981]
118036166: large subunit 5S ribosomal RNA [K01981]
118036167: large subunit 5S ribosomal RNA [K01981]
118036168: large subunit 5S ribosomal RNA [K01981]
118036169: large subunit 5S ribosomal RNA [K01981]
118036170: large subunit 5S ribosomal RNA [K01981]
118036171: large subunit 5S ribosomal RNA [K01981]
118036176: large subunit 5S ribosomal RNA [K01981]
118036177: large subunit 5S ribosomal RNA [K01981]
118036178: large subunit 5S ribosomal RNA [K01981]
118036335: large subunit 5.8S ribosomal RNA [K01986]
118036336: large subunit 28S/25S ribosomal RNA [K01982]
118036906: U3 small nucleolar RNA-associated protein 4 [K14548]
118037422: nuclear GTP-binding protein [K14537]
118037905: periodic tryptophan protein 2 [K14558]
118038061: 60S ribosomal export protein NMD3 [K07562]
118038724: protein EXPORTIN 1A-like isoform X1 [K14290]
118039018: ribosomal RNA-processing protein 7 [K14545]
118039103: casein kinase II subunit beta [K03115]
118039112: N-acetyltransferase 10 [K14521; EC 2.3.1.-]
118040020: H/ACA ribonucleoprotein complex subunit 2 [K11129]
118040695: large subunit 5.8S ribosomal RNA [K01986]
118040696: large subunit 28S/25S ribosomal RNA [K01982]
118041418: U3 small nucleolar RNA-associated protein 15 [K14549]
118041471: U3 small nucleolar RNA-associated protein 14 [K14567]
118041569: U3 small nucleolar RNA-associated protein 24 [K14566]
118042175: casein kinase II subunit beta [K03115]
118042319: nucleolar GTP-binding protein [K06943]
118042722: U3 small nucleolar ribonucleoprotein protein IMP3 [K14560]
118043657: NHP2-like protein 1 [K12845]
118043973: probable ribonuclease P/MRP protein subunit POP5 [K03537; EC 3.1.26.5]
118043975: probable ribonuclease P/MRP protein subunit POP5 [K03537; EC 3.1.26.5]
118044179: U3 small nucleolar RNA-associated protein 15 [K14549]
118044721: nucleolar protein 56 [K14564]
118044879: adenylate kinase isoenzyme 6 homolog isoform X1 [K18532; EC 2.7.4.3]
118045540: ribosome assembly protein 1 [K14536; EC 3.6.5.-]
118045572: translation initiation factor 6 [K03264]
118045752: casein kinase II subunit alpha-2 [K03097; EC 2.7.11.1]
118045753: casein kinase II subunit alpha-like [K03097; EC 2.7.11.1]
118046803: U3 small nucleolar RNA-associated protein 14 [K14567]
118046878: uncharacterized protein LOC118046878 [K01164; EC 3.1.26.5]
118046952: RNA 3'-terminal phosphate cyclase-like protein [K11108]
118047006: oligoribonuclease isoform X1 [K13288; EC 3.1.-.-]
118047792: RNA exonuclease [K14570; EC 3.1.-.-]
118047844: U3 small nucleolar RNA-associated protein 6 [K14557]
118047912: casein kinase II subunit alpha-2-like [K03097; EC 2.7.11.1]
118048363: U3 small nucleolar RNA-associated protein 12 [K14556]
118049044: NET1-associated nuclear protein 1 (U3 small nucleolar RNA-associated protein 17) [K14552]
118049121: U3 small nucleolar RNA-associated protein 10 [K14550]
118049464: casein kinase II subunit beta [K03115]
118049490: large subunit 5.8S ribosomal RNA [K01986]
118049491: small subunit 18S ribosomal RNA [K01979]
118049492: large subunit 28S/25S ribosomal RNA [K01982]
118049493: large subunit 28S/25S ribosomal RNA [K01982]
118049654: N-acetyltransferase 10 [K14521; EC 2.3.1.-]
118049874: nuclear GTP-binding protein [K14538]
118050308: GTP-binding nuclear protein Ran-3-like [K07936]
118050309: GTP-binding nuclear protein Ran-3 [K07936]
118051202: GTP-binding nuclear protein Ran-3-like isoform X1 [K07936]
118051204: GTP-binding nuclear protein Ran-3-like [K07936]
118051401: nucleolar protein 58 [K14565]
118051578: NET1-associated nuclear protein 1 (U3 small nucleolar RNA-associated protein 17) [K14552]
118052720: 5'-3' exoribonuclease 3 isoform X1 [K12619; EC 3.1.13.-]
118052825: H/ACA ribonucleoprotein complex subunit 3 [K11130]
118053041: H/ACA ribonucleoprotein complex subunit 4 [K11131; EC 5.4.99.-]
118053091: ribosomal RNA small subunit methyltransferase nep-1 [K14568; EC 2.1.1.260]
118053279: nucleolar protein 58 [K14565]
118053539: U3 small nucleolar RNA-associated protein 13 [K14555]
118053613: large subunit 5.8S ribosomal RNA [K01986]
118053614: large subunit 5.8S ribosomal RNA [K01986]
118053616: small subunit 18S ribosomal RNA [K01979]
118053617: large subunit 5.8S ribosomal RNA [K01986]
118053618: large subunit 5.8S ribosomal RNA [K01986]
118053619: large subunit 28S/25S ribosomal RNA [K01982]
118053620: large subunit 28S/25S ribosomal RNA [K01982]
118053621: large subunit 28S/25S ribosomal RNA [K01982]
118053622: large subunit 28S/25S ribosomal RNA [K01982]
118053623: large subunit 28S/25S ribosomal RNA [K01982]
118053625: large subunit 5.8S ribosomal RNA [K01986]
118053626: large subunit 5.8S ribosomal RNA [K01986]
118053766: uncharacterized protein LOC118053766 [K03539; EC 3.1.26.5]
118053837: large subunit GTPase 1 [K14539; EC 3.6.1.-]
118053932: uncharacterized protein LOC118053932 [K03538; EC 3.1.26.5]
118054282: U3 small nucleolar ribonucleoprotein protein IMP4 [K14561]
118054874: large subunit 5.8S ribosomal RNA [K01986]
118054981: midasin [K14572]
118055016: large subunit 5S ribosomal RNA [K01981]
118055023: large subunit 5S ribosomal RNA [K01981]
118055024: large subunit 5S ribosomal RNA [K01981]
118055025: large subunit 5S ribosomal RNA [K01981]
118055143: U3 small nucleolar ribonucleoprotein protein IMP3 [K14560]
118056108: serine/threonine-protein kinase rio2 [K07179; EC 2.7.11.1]
118056292: rRNA 2'-O-methyltransferase fibrillarin [K14563; EC 2.1.1.-]
118056536: NHP2-like protein 1 [K12845]
118056741: H/ACA ribonucleoprotein complex subunit 1 [K11128]
118057363: U3 small nucleolar RNA-associated protein 5 [K14546]
118057483: U3 small nucleolar RNA-associated protein MPP10 [K14559]
118057554: serine/threonine-protein kinase RIO1-like [K07178; EC 2.7.11.1]
118057591: nucleolar protein 56 [K14564]
118057676: U3 small nucleolar RNA-associated protein 24 [K14566]
118057857: translation initiation factor 6 [K03264]
118058023: large subunit 5.8S ribosomal RNA [K01986]
118058024: large subunit 28S/25S ribosomal RNA [K01982]
118058025: large subunit 28S/25S ribosomal RNA [K01982]
118058026: large subunit 5.8S ribosomal RNA [K01986]
118058027: small subunit 18S ribosomal RNA [K01979]
118058085: large subunit 5.8S ribosomal RNA [K01986]
118058086: small subunit 18S ribosomal RNA [K01979]
118058087: small subunit 18S ribosomal RNA [K01979]
118058088: small subunit 18S ribosomal RNA [K01979]
118058089: small subunit 18S ribosomal RNA [K01979]
118058090: large subunit 5.8S ribosomal RNA [K01986]
118058091: large subunit 28S/25S ribosomal RNA [K01982]
118058092: large subunit 28S/25S ribosomal RNA [K01982]
118058093: large subunit 28S/25S ribosomal RNA [K01982]
118058094: large subunit 28S/25S ribosomal RNA [K01982]
118058095: large subunit 5.8S ribosomal RNA [K01986]
118058096: large subunit 5.8S ribosomal RNA [K01986]
118058097: large subunit 5.8S ribosomal RNA [K01986]
118058554: rRNA 2'-O-methyltransferase fibrillarin [K14563; EC 2.1.1.-]
118058642: small nucleolar RNA SNORD3 [K14483]
118058940: nucleolar protein 4 [K14573]
118059837: translation initiation factor 6 [K03264]
118060235: small nucleolar RNA SNORD3 [K14483]
118060324: translation initiation factor 6 [K03264]
118060480: rRNA 2'-O-methyltransferase fibrillarin [K14563; EC 2.1.1.-]
118061219: U3 small nucleolar ribonucleoprotein protein IMP4 [K14561]
118061847: U3 small nucleolar RNA-associated protein 18 [K14553]
118062033: 5'-3' exoribonuclease 3 isoform X1 [K12619; EC 3.1.13.-]
118062156: H/ACA ribonucleoprotein complex subunit 3 [K11130]
118062819: casein kinase II subunit beta [K03115]
118062974: small nucleolar RNA SNORD3 [K14483]
118063064: large subunit 5.8S ribosomal RNA [K01986]
118063065: large subunit 28S/25S ribosomal RNA [K01982]
118063320: U3 small nucleolar RNA-associated protein 22 [K14544]

The pathway described above: Ribosome biogenesis in eukaryotes - Populus alba (white poplar)
KEGG pathway palz03008
Class: Genetic Information Processing > Translation

Ribosomes are the cellular factories responsible for making proteins. In eukaryotes, ribosome biogenesis involves the production and correct assembly of four rRNAs and about 80 ribosomal proteins. It requires hundreds of factors not present in the mature particle. In the absence of these proteins, ribosome biogenesis is stalled and cell growth is terminated even under optimal growth conditions. The primary pre-rRNA transcript is assembled into the 90S pre-ribosome, which contains both 40S and 60S assembly factors. Within this complex, the pre-rRNA is cleaved. pre-60S ribosomes are subjected to several sequential processing steps in the nucleoplasm involving numerous assembly intermediates before it is exported to the cytoplasm and matured into the 60S ribosomal subunit. The pre-40S ribosome is matured to the small ribosomal subunit in the cytoplasm by cleavage.

## Related pathways
Ribosome
